Disease: Plagiocephaly, Nonsynostotic
Species: Mus musculus
Database: Rat Genome Database disease ontology annotations
Description: A deformity of the SKULL that is not due to bone fusion (SYNOSTOSIS), such as craniosynostoses, and is characterized by an asymmetric skull and face. It is observed with an increased frequency in INFANTS after the adoption of supine sleeping recommendations to prevent SUDDEN INFANT DEATH SYNDROME.
Identifier: DOID:9008082
Synonyms: Deformational Plagiocephalies; Deformational Plagiocephaly; Positional Plagiocephalies; Positional Plagiocephaly
Parent terms: is a Plagiocephaly
Evidence codes: ISO sequence orthology

Genes annotated directly (1):
- Fgfr2 (fibroblast growth factor receptor 2): ISO from CTD PMID:9152842
